EMBL GEMs Lachnoclostridium phytofermentans ISDg: Aromatic Compound degradation
Organism: Lachnoclostridium phytofermentans ISDg
4 reactions and 1 gene.
The model file names no subsystems; reactions are grouped by the subsystem or pathway that their identifiers have in BiGG, VMH, KEGG or MetaCyc, so a group may be only a fragment of its pathway.

reaction | equation | compartment | EC | gene rule | PMID
BSCT: Benzoylsuccinyl-CoA thiolase | CoA + 4 H+ + O-Succinylbenzoyl-CoA ⇌ Succinyl-CoA + Benzoyl-CoA | cytosol | - | - | -
SUCBZT1: Succinyl:benzoate CoA transferase | 4 H+ + Succinyl-CoA + Benzoate ⇌ Succinate + Benzoyl-CoA | cytosol | - | - | -
BZDH: Benzaldehyde dehydrogenase | H2O + NAD+ + Benzaldehyde → 2 H+ + NADH + Benzoate | cytosol | 1.2.1.29 | WP_012200433.1 | -
VNDH_2: VNDH 2 | H2O + NAD+ + 4-Hydroxybenzaldehyde → 4-Hydroxybenzoate + 2 H+ + NADH | cytosol | 1.2.1.64 | WP_012200433.1 | -